Organism: Bacillus thuringiensis serovar kurstaki HD73, genome GCF_000338755.1 (Bacilli); 11 of 11 orthologous groups of one pathway present.

- MurA, UDP-N-acetylglucosamine enolpyruvyl transferase (COG0766; EC 2.5.1.7): HD73_RS28360 (WP_000411274.1, 434 aa), HD73_RS28595 (WP_000413254.1, 429 aa)
  phosphoenolpyruvate + UDP-N-acetyl-alpha-D-glucosamine = UDP-N-acetyl-3-O-(1-carboxyvinyl)-alpha-D-glucosamine + phosphate
- MurB, UDP-N-acetylmuramate dehydrogenase (COG0812; 1.3.1.98): HD73_RS20860 (WP_000437022.1, 301 aa), HD73_RS27130 (WP_001057102.1, 305 aa)
  UDP-N-acetyl-alpha-D-muramate + NADP(+) = UDP-N-acetyl-3-O-(1-carboxyvinyl)-alpha-D-glucosamine + NADPH + H(+)
- MurC, UDP-N-acetylmuramate-alanine ligase (COG0773; EC 6.3.2.8): HD73_RS24865 (WP_000219468.1, 436 aa)
  UDP-N-acetyl-alpha-D-muramate + L-alanine + ATP = UDP-N-acetyl-alpha-D-muramoyl-L-alanine + ADP + phosphate + H(+)
- MurD, UDP-N-acetylmuramoylalanine-D-glutamate ligase (COG0771; EC 6.3.2.9): HD73_RS20875 (WP_000860116.1, 450 aa)
  UDP-N-acetyl-alpha-D-muramoyl-L-alanine + D-glutamate + ATP = UDP-N-acetyl-alpha-D-muramoyl-L-alanyl-D-glutamate + ADP + phosphate + H(+)
- MurE, UDP-N-acetylmuramyl tripeptide synthase (COG0769; EC 6.3.2.13): HD73_RS20885 (WP_000766316.1, 491 aa)
  UDP-N-acetyl-alpha-D-muramoyl-L-alanyl-D-glutamate + meso-2,6-diaminopimelate + ATP = UDP-N-acetyl-alpha-D-muramoyl-L-alanyl-gamma-D-glutamyl-meso-2,6-diaminopimelate + ADP + phosphate + H(+)
- MurF, UDP-N-acetylmuramyl pentapeptide synthase (COG0770; EC 6.3.2.10): HD73_RS01275 (WP_000595961.1, 458 aa)
  UDP-N-acetyl-alpha-D-muramoyl-L-alanyl-gamma-D-glutamyl-L-lysine + D-alanyl-D-alanine + ATP = UDP-N-acetyl-alpha-D-muramoyl-L-alanyl-gamma-D-glutamyl-L-lysyl-D-alanyl-D-alanine + ADP + phosphate + H(+)
- Rfe, UDP-N-acetylmuramyl pentapeptide phosphotransferase/UDP-N-acetylglucosamine-1-phosphate transferase (COG0472; EC 2.7.8.13): HD73_RS20880 (WP_000893060.1, 324 aa), HD73_RS27940 (WP_000378321.1, 357 aa)
  UDP-N-acetyl-alpha-D-muramoyl-L-alanyl-gamma-D-glutamyl-L-lysyl-D-alanyl-D-alanine + di-trans,octa-cis-undecaprenyl phosphate = Mur2Ac(oyl-L-Ala-gamma-D-Glu-L-Lys-D-Ala-D-Ala)-di-trans,octa-cis-undecaprenyl diphosphate + UMP
- MurG, UDP-N-acetylglucosamine:LPS N-acetylglucosamine transferase (COG0707; EC 2.4.1.227): HD73_RS03130 (WP_000594688.1, 388 aa), HD73_RS20050 (WP_000047554.1, 354 aa), HD73_RS20865 (WP_021728036.1, 364 aa), HD73_RS22690 (WP_000724777.1, 352 aa)
  Mur2Ac(oyl-L-Ala-gamma-D-Glu-L-Lys-D-Ala-D-Ala)-di-trans,octa-cis-undecaprenyl diphosphate + UDP-N-acetyl-alpha-D-glucosamine = beta-D-GlcNAc-(1->4)-Mur2Ac(oyl-L-Ala-gamma-D-Glu-L-Lys-D-Ala-D-Ala)-di-trans,octa-cis-undecaprenyl diphosphate + UDP + H(+)
- MurI, Glutamate racemase (COG0796; EC 5.1.1.3): HD73_RS23855 (WP_000774010.1, 269 aa)
  L-glutamate = D-glutamate
- DdlA, D-alanine-D-alanine ligase (COG1181; EC 6.3.2.4): HD73_RS01270 (WP_000161427.1, 361 aa), HD73_RS16970 (WP_002132903.1, 304 aa)
  2 D-alanine + ATP = D-alanyl-D-alanine + ADP + phosphate + H(+)
- Alr, Alanine racemase (COG0787; EC 5.1.1.1): HD73_RS01305 (WP_000390616.1, 389 aa), HD73_RS11800 (WP_021727885.1, 391 aa)
  L-alanine = D-alanine

Pathway or system: Mureine biosynthesis.
